Lipoprotein biosynthesis (signal peptide cleavage) in Brumicola pallidula DSM 14239 = ACAM 615

Class: Protein modification. Proteins placed by automatic annotation (unreviewed entries).

Other members. Genes: lspA (GPAL_1194, K6ZCJ2)
